A KEGG organism pathway
Organism: Burkholderia latens (Prokaryotes > Bacteria > Betaproteobacteria > Burkholderia)
Derived from the reference map by orthology, which does not show that the pathway is active here.

[Reaction sequence 1]
1. Betaine => N,N-Dimethylglycine. Betaine + NADH + H+ + Oxygen <=> N,N-Dimethylglycine + NAD+ + Formaldehyde + H2O (R13016, EC 1.14.13.251). Catalysed by glycine betaine monooxygenase A: WK25_27590; glycine betaine monooxygenase B: WK25_27585.
2. N,N-Dimethylglycine => Sarcosine. N,N-Dimethylglycine + 2 Oxidized ferredoxin + H2O <=> Sarcosine + Formaldehyde + 2 Reduced ferredoxin + 2 H+ (R13028, EC 1.5.7.3). Catalysed by N,N-dimethylglycine/sarcosine dehydrogenase: WK25_27610; N,N-dimethylglycine/sarcosine dehydrogenase ferredoxin subunit: WK25_27605; N,N-dimethylglycine/sarcosine catabolism electron transfer flavoprotein subunit alpha: WK25_27600; N,N-dimethylglycine/sarcosine catabolism electron transfer flavoprotein subunit beta: WK25_27595.
3. Sarcosine => Glycine. Sarcosine + H2O + Oxygen <=> Glycine + Formaldehyde + Hydrogen peroxide (R00610, EC 1.5.3.1). Catalysed by sarcosine oxidase, subunit alpha: WK25_27840; sarcosine oxidase, subunit beta: WK25_27850; sarcosine oxidase, subunit delta: WK25_27845; sarcosine oxidase, subunit gamma: WK25_27835. Alternatively: Sarcosine + Tetrahydrofolate + Oxygen <=> Glycine + 5,10-Methylenetetrahydrofolate + Hydrogen peroxide (R12967, EC 1.5.3.24). Catalysed by sarcosine oxidase, subunit alpha: WK25_27840; sarcosine oxidase, subunit beta: WK25_27850; sarcosine oxidase, subunit delta: WK25_27845; sarcosine oxidase, subunit gamma: WK25_27835. Alternatively: Sarcosine + 2 Oxidized ferredoxin + H2O <=> Glycine + Formaldehyde + 2 Reduced ferredoxin + 2 H+ (R13029, EC 1.5.7.3). Catalysed by N,N-dimethylglycine/sarcosine dehydrogenase: WK25_27610; N,N-dimethylglycine/sarcosine dehydrogenase ferredoxin subunit: WK25_27605; N,N-dimethylglycine/sarcosine catabolism electron transfer flavoprotein subunit alpha: WK25_27600; N,N-dimethylglycine/sarcosine catabolism electron transfer flavoprotein subunit beta: WK25_27595.
4. Glycine <=> L-Serine. 5,10-Methylenetetrahydrofolate + Glycine + H2O <=> Tetrahydrofolate + L-Serine (R00945, EC 2.1.2.1). Catalysed by glycine hydroxymethyltransferase: glyA (WK25_03730), WK25_15875, glyA (WK25_20310), glyA (WK25_27625).
5. L-Serine => Pyruvate. L-Serine <=> Pyruvate + Ammonia (R00220, EC 4.3.1.17, 4.3.1.19). Catalysed by L-serine dehydratase: WK25_02000, WK25_27855; threonine dehydratase: WK25_09455, WK25_13260, eutB (WK25_18040); L-serine/L-threonine ammonia-lyase: WK25_06280.

[Reaction sequence 2]
1. L-Aspartate => 4-Phospho-L-aspartate. ATP + L-Aspartate <=> ADP + 4-Phospho-L-aspartate (R00480, EC 2.7.2.4). Catalysed by aspartate kinase: WK25_10020.
2. 4-Phospho-L-aspartate => L-Aspartate 4-semialdehyde. L-Aspartate 4-semialdehyde + Orthophosphate + NADP+ <=> 4-Phospho-L-aspartate + NADPH + H+ (R02291, EC 1.2.1.11). Catalysed by aspartate-semialdehyde dehydrogenase: WK25_22350.
3. L-Aspartate 4-semialdehyde <=> L-Homoserine. L-Homoserine + NAD+ <=> L-Aspartate 4-semialdehyde + NADH + H+ (R01773, EC 1.1.1.3). Catalysed by homoserine dehydrogenase: WK25_08975. Alternatively: L-Homoserine + NADP+ <=> L-Aspartate 4-semialdehyde + NADPH + H+ (R01775, EC 1.1.1.3). Catalysed by homoserine dehydrogenase: WK25_08975.
4. L-Homoserine => O-Phospho-L-homoserine. ATP + L-Homoserine <=> ADP + O-Phospho-L-homoserine (R01771, EC 2.7.1.39). Catalysed by homoserine kinase type II: WK25_21970.
5. O-Phospho-L-homoserine => L-Threonine. O-Phospho-L-homoserine + H2O <=> L-Threonine + Orthophosphate (R01466, EC 4.2.3.1). Catalysed by threonine synthase: WK25_08970.

[Reaction sequence 3]
1. Ectoine => N(alpha)-Acetyl-L-2,4-diaminobutyrate. Ectoine + H2O <=> N(alpha)-Acetyl-L-2,4-diaminobutyrate (R09800, EC 3.5.4.44). Catalysed by ectoine hydrolase: WK25_18050.
2. N(alpha)-Acetyl-L-2,4-diaminobutyrate => L-2,4-Diaminobutanoate. N(alpha)-Acetyl-L-2,4-diaminobutyrate + H2O <=> L-2,4-Diaminobutanoate + Acetate (R09801, EC 3.5.1.125). Catalysed by N2-acetyl-L-2,4-diaminobutanoate deacetylase: WK25_18055.
3. L-2,4-Diaminobutanoate => L-Aspartate 4-semialdehyde. L-Glutamate + L-Aspartate 4-semialdehyde <=> 2-Oxoglutarate + L-2,4-Diaminobutanoate (R06977, EC 2.6.1.76). Catalysed by L-2,4-diaminobutyrate transaminase: WK25_18070.
4. L-Aspartate 4-semialdehyde => L-Aspartate. L-Aspartate 4-semialdehyde + NAD+ + H2O <=> L-Aspartate + NADH + H+ (R09805, EC 1.2.1.-). Catalysed by aspartate-semialdehyde dehydrogenase: WK25_18065.

[Reaction sequence 4]
1. 3-Phospho-D-glycerate <=> 3-Phosphonooxypyruvate. 3-Phospho-D-glycerate + NAD+ <=> 3-Phosphonooxypyruvate + NADH + H+ (R01513, EC 1.1.1.95). Catalysed by D-3-phosphoglycerate dehydrogenase / 2-oxoglutarate reductase: WK25_15340, WK25_27335.
2. 3-Phosphonooxypyruvate <=> O-Phospho-L-serine. O-Phospho-L-serine + 2-Oxoglutarate <=> 3-Phosphonooxypyruvate + L-Glutamate (R04173, EC 2.6.1.52). Catalysed by phosphoserine aminotransferase: WK25_04920.
3. O-Phospho-L-serine => L-Serine. O-Phospho-L-serine + H2O <=> L-Serine + Orthophosphate (R00582, EC 3.1.3.3). Catalysed by phosphoserine phosphatase: WK25_08610.

[Reaction sequence 5]
1. Choline => Betaine aldehyde. Choline + Acceptor <=> Betaine aldehyde + Reduced acceptor (R01025, EC 1.1.99.1). Catalysed by choline dehydrogenase: WK25_27700.
2. Betaine aldehyde => Betaine. Betaine aldehyde + NAD+ + H2O <=> Betaine + NADH + 2 H+ (R02565, EC 1.2.1.8). Catalysed by betaine-aldehyde dehydrogenase: WK25_20230, WK25_27695. Alternatively: Betaine aldehyde + NADP+ + H2O <=> Betaine + NADPH + 2 H+ (R02566, EC 1.2.1.8). Catalysed by betaine-aldehyde dehydrogenase: WK25_20230, WK25_27695.

[Reaction sequence 6]
1. Glycine + Lipoylprotein <=> [Protein]-S8-aminomethyldihydrolipoyllysine + CO2 (R03425, EC 1.4.4.2). Catalysed by glycine cleavage system P protein (glycine dehydrogenase): WK25_01990.
2. [Protein]-S8-aminomethyldihydrolipoyllysine + Tetrahydrofolate <=> Dihydrolipoylprotein + 5,10-Methylenetetrahydrofolate + Ammonia (R04125, EC 2.1.2.10). Catalysed by glycine cleavage system T protein (aminomethyltransferase): WK25_01980.
3. Dihydrolipoylprotein => Lipoylprotein. Dihydrolipoylprotein + NAD+ <=> Lipoylprotein + NADH + H+ (R03815, EC 1.8.1.4). Catalysed by dihydrolipoyl dehydrogenase: WK25_06230, WK25_07455, WK25_10345.
4. From the substrate of step 2: Glycine + Tetrahydrofolate => Ammonia + 5,10-Methylenetetrahydrofolate. Glycine + Tetrahydrofolate + NAD+ <=> 5,10-Methylenetetrahydrofolate + Ammonia + CO2 + NADH + H+ (R01221, EC 1.4.1.27). Catalysed by glycine cleavage system P protein (glycine dehydrogenase): WK25_01990; dihydrolipoyl dehydrogenase: WK25_06230, WK25_07455, WK25_10345; glycine cleavage system T protein (aminomethyltransferase): WK25_01980; glycine cleavage system H protein: WK25_01985.

[Further reactions]
* 5-Hydroxyectoine <=> (2S,3S)-2-Acetamido-3-hydroxy-4-aminobutyrate. 5-Hydroxyectoine + H2O <=> (2S,3S)-2-Acetamido-3-hydroxy-4-aminobutyrate (R13638, EC 3.5.4.44). Catalysed by ectoine hydrolase: WK25_18050.
* (2S,3S)-2-Acetamido-3-hydroxy-4-aminobutyrate => 4-Amino-L-allothreonine. (2S,3S)-2-Acetamido-3-hydroxy-4-aminobutyrate + H2O <=> 4-Amino-L-allothreonine + Acetate (R13639, EC 3.5.1.125). Catalysed by N2-acetyl-L-2,4-diaminobutanoate deacetylase: WK25_18055.
* L-Threonine <=> Glycine. L-Threonine <=> Glycine + Acetaldehyde (R00751, EC 4.1.2.48). Catalysed by threonine aldolase: WK25_28895.
* Glycine <=> L-2-Amino-3-oxobutanoic acid. Acetyl-CoA + Glycine <=> CoA + L-2-Amino-3-oxobutanoic acid (R00371, EC 2.3.1.29). Catalysed by glycine C-acetyltransferase: WK25_19520.
* Glycine <=> L-Allothreonine. L-Allothreonine <=> Glycine + Acetaldehyde (R06171, EC 4.1.2.48). Catalysed by threonine aldolase: WK25_28895.
* L-Allothreonine => L-2-Amino-3-oxobutanoic acid. L-Allothreonine + NADP+ <=> L-2-Amino-3-oxobutanoic acid + NADPH + H+ (R10851, EC 1.1.1.381). Catalysed by 3-hydroxy acid dehydrogenase / malonic semialdehyde reductase: WK25_03725.
* L-Threonine => 2-Oxobutanoate. L-Threonine <=> 2-Oxobutanoate + Ammonia (R00996, EC 4.3.1.19). Catalysed by threonine dehydratase: WK25_09455, WK25_13260, eutB; L-serine/L-threonine ammonia-lyase: WK25_06280.
* L-Threonine => L-2-Amino-3-oxobutanoic acid. L-Threonine + NAD+ <=> L-2-Amino-3-oxobutanoic acid + NADH + H+ (R01465, EC 1.1.1.103). Catalysed by threonine 3-dehydrogenase: tdh (WK25_19525).
* L-Serine <=> D-Serine (R00589, EC 5.1.1.10). Catalysed by amino-acid racemase: WK25_10385.
* L-Serine => Phosphatidylserine. CDP-diacylglycerol + L-Serine <=> CMP + Phosphatidylserine (R01800, EC 2.7.8.8). Catalysed by CDP-diacylglycerol---serine O-phosphatidyltransferase: WK25_11025.
* L-Serine => L-Tryptophan. L-Serine + Indoleglycerol phosphate <=> L-Tryptophan + D-Glyceraldehyde 3-phosphate + H2O (R02722, EC 4.2.1.20). Catalysed by tryptophan synthase alpha chain: WK25_22380; tryptophan synthase beta chain: WK25_22370.
* D-Glycerate <=> Hydroxypyruvate. D-Glycerate + NAD+ <=> Hydroxypyruvate + NADH + H+ (R01388, EC 1.1.1.81). Catalysed by glyoxylate/hydroxypyruvate/2-ketogluconate reductase: WK25_05235, WK25_08435; glyoxylate/hydroxypyruvate reductase: WK25_14325, WK25_19195.
* D-Glycerate <=> Hydroxypyruvate. D-Glycerate + NADP+ <=> Hydroxypyruvate + NADPH + H+ (R01392, EC 1.1.1.79, 1.1.1.81). Catalysed by glyoxylate/hydroxypyruvate/2-ketogluconate reductase: WK25_05235, WK25_08435; glyoxylate/hydroxypyruvate reductase: WK25_14325, WK25_19195.
* D-Glycerate => 2-Phospho-D-glycerate. D-Glycerate + ATP <=> 2-Phospho-D-glycerate + ADP (R08572, EC 2.7.1.165). Catalysed by glycerate 2-kinase: WK25_09365.
* 2-Phospho-D-glycerate <=> 3-Phospho-D-glycerate (R01518, EC 5.4.2.11). Catalysed by 2,3-bisphosphoglycerate-dependent phosphoglycerate mutase: gpmA (WK25_13785); 2,3-bisphosphoglycerate-dependent phosphoglycerate mutase: WK25_03290.

[Compounds on the reference map, across all species]
CO2; Ammonia; Pyruvate; Glycine; Glyoxylate; L-Aspartate; L-Serine; L-Tryptophan; L-Cysteine; Tetrahydrofolate; 2-Oxobutanoate; Choline; 5,10-Methylenetetrahydrofolate; Hydroxypyruvate; L-Threonine; 3-Phospho-D-glycerate; Sarcosine; D-Glycerate; L-Homoserine; Creatine; 5-Aminolevulinate; L-Aspartate 4-semialdehyde; Methylglyoxal; Betaine aldehyde; Guanidinoacetate; 2-Phospho-D-glycerate; Betaine; D-Serine; 1,3-Diaminopropane; O-Phospho-L-serine; N,N-Dimethylglycine; O-Phospho-L-homoserine; [Protein]-S8-aminomethyldihydrolipoyllysine; Aminoacetone; Lipoylprotein; L-Cystathionine; Phosphatidylserine; Dihydrolipoylprotein; 4-Phospho-L-aspartate; (R)-1-Aminopropan-2-ol; 3-Phosphonooxypyruvate; L-2,4-Diaminobutanoate; L-2-Amino-3-oxobutanoic acid; L-Allothreonine; Ectoine; N(gamma)-Acetyldiaminobutyrate; 5-Hydroxyectoine; N(alpha)-Acetyl-L-2,4-diaminobutyrate

Name of this pathway: Glycine, serine and threonine metabolism - Burkholderia latens
KEGG pathway blat00260
Class: Metabolism > Amino acid metabolism

Serine is derived from 3-phospho-D-glycerate, an intermediate of glycolysis, and glycine is derived from serine. Threonine is an essential amino acid, which animals cannot synthesize. In bacteria and plants, threonine is derived from aspartate.

[Modules complete in this genome]
* Serine biosynthesis, glycerate-3P => serine (M00020)
* Threonine biosynthesis, aspartate => homoserine => threonine (M00018)
* Betaine biosynthesis, choline => betaine (M00555)
* Glycine cleavage system (M00621)
* Betaine degradation, bacteria, betaine => pyruvate (M00975)
* Ectoine degradation, ectoine => aspartate (M00919)

[Related pathways]
* Glycolysis / Gluconeogenesis; Citrate cycle (TCA cycle); Purine metabolism; Alanine, aspartate and glutamate metabolism; Cysteine and methionine metabolism; Valine, leucine and isoleucine biosynthesis; Lysine biosynthesis; Arginine and proline metabolism; Cyanoamino acid metabolism; D-Amino acid metabolism; Glycerophospholipid metabolism; Sphingolipid metabolism; Pyruvate metabolism; Glyoxylate and dicarboxylate metabolism; Propanoate metabolism; Methane metabolism; Porphyrin metabolism; Sulfur metabolism
